Carbohydrate-active enzymes of one genome, by CAZy family (locus or protein name [GenBank protein]).
Glycoside Hydrolases (GH) in 48 proteins; GlycosylTransferases (GT) in 151 proteins; Carbohydrate Esterases (CE) in 4 proteins; Carbohydrate-Binding Modules (CBM) in 10 proteins

GH1 (2): OXH18_00045 [WAL60420.1]; OXH18_08630 [WAL62032.1]
GH3 (1): OXH18_14765 [WAL58445.1]
GH8 (2): OXH18_00240 [WAL60456.1]; OXH18_08750 [WAL62056.1]
GH10 (1): OXH18_15230 [WAL58532.1]
GH13 (8): OXH18_05485 [WAL61444.1]; OXH18_02945 [WAL60972.1]; OXH18_01265 [WAL60656.1]; OXH18_04795 (TreY) [WAL61319.1]; OXH18_16485 [WAL58766.1]; OXH18_03020 (TreS) [WAL60987.1]; OXH18_24610 [WAL60308.1]; OXH18_24435 (TreY) [WAL60275.1]
GH13+CBM20 (1): OXH18_10465 [WAL62385.1]
GH15 (1): OXH18_20300 [WAL59490.1]
GH23 (1): OXH18_01650 [WAL60728.1]
GH24 (1): OXH18_03890 [WAL61153.1]
GH31 (1): OXH18_17160 [WAL58893.1]
GH38 (1): OXH18_03380 [WAL61056.1]
GH57 (3): OXH18_20650 [WAL59555.1]; OXH18_17260 [WAL58911.1]; OXH18_07495 [WAL61818.1]
GH77 (3): OXH18_24985 (MalQ) [WAL60378.1]; OXH18_20845 (MalQ) [WAL59592.1]; OXH18_03015 (MalQ) [WAL60986.1]
GH100 (1): OXH18_17330 [WAL58924.1]
GH102 (1): OXH18_13165 [WAL58145.1]
GH104 (2): OXH18_06135 [WAL61562.1]; OXH18_04590 [WAL61283.1]
GH116 (1): OXH18_13500 [WAL58203.1]
GH133 (2): OXH18_03640 [WAL61106.1]; OXH18_23520 [WAL60105.1]
GH140 (1): OXH18_04745 [WAL61310.1]
GH176 (2): OXH18_01275 [WAL60658.1]; OXH18_10305 [WAL62354.1]
GHnc (5): OXH18_23330 [WAL60069.1]; OXH18_20475 [WAL59524.1]; OXH18_22680 [WAL59944.1]; OXH18_02940 [WAL60971.1]; OXH18_18080 [WAL59069.1]
GT1 (2): OXH18_16150 [WAL58701.1]; OXH18_16160 [WAL58703.1]
GT2 (53): OXH18_16170 [WAL58705.1]; OXH18_15235 [WAL58533.1]; OXH18_12475 [WAL62768.1]; OXH18_03840 (fragment) [WAL61143.1]; OXH18_14425 [WAL58378.1]; OXH18_23225 [WAL60049.1]; OXH18_08675 [WAL62041.1]; OXH18_23995 [WAL60192.1]; OXH18_15585 [WAL58599.1]; OXH18_15215 [WAL58529.1]; OXH18_15350 [WAL58554.1]; OXH18_11285 [WAL62543.1]; OXH18_15220 [WAL58530.1]; OXH18_18565 [WAL59161.1]; OXH18_18790 [WAL59202.1]; OXH18_12470 [WAL62767.1]; OXH18_19335 [WAL59306.1]; OXH18_11630 [WAL62608.1]; OXH18_01210 [WAL60645.1]; OXH18_08830 [WAL62072.1]; OXH18_21890 [WAL59796.1]; OXH18_18570 [WAL59162.1]; OXH18_23205 [WAL60045.1]; OXH18_24725 [WAL60330.1]; OXH18_12460 [WAL62765.1]; OXH18_14385 [WAL58370.1]; OXH18_11610 [WAL62604.1]; OXH18_13470 [WAL58197.1]; OXH18_15775 [WAL58633.1]; OXH18_04565 (HpsN) [WAL61278.1]; OXH18_03865 [WAL61148.1]; OXH18_17570 [WAL58972.1]; OXH18_03835 [WAL61142.1]; OXH18_11065 [WAL62502.1]; OXH18_06225 [WAL61579.1]; OXH18_00250 (BcsA) [WAL60458.1]; OXH18_08725 [WAL62051.1]; OXH18_23915 [WAL60177.1]; OXH18_18585 [WAL59165.1]; OXH18_13600 [WAL58222.1]; OXH18_18580 [WAL59164.1]; OXH18_11255 [WAL62828.1]; OXH18_03855 [WAL61146.1]; OXH18_14450 [WAL58383.1]; OXH18_17185 [WAL58897.1]; OXH18_23165 (HpsE) [WAL60037.1]; OXH18_18560 [WAL59160.1]; OXH18_01295 [WAL60662.1]; OXH18_23210 [WAL60046.1]; OXH18_23320 [WAL60067.1]; OXH18_03850 [WAL61145.1]; OXH18_03290 [WAL61040.1]; OXH18_08760 (BcsA) [WAL62058.1]
GT2+GT4 (1): OXH18_17025 [WAL58867.1]
GT4 (59): OXH18_13875 [WAL58274.1]; OXH18_12425 [WAL62758.1]; OXH18_18610 [WAL59170.1]; OXH18_15580 [WAL58598.1]; OXH18_12450 [WAL62763.1]; OXH18_23960 [WAL60185.1]; OXH18_21240 [WAL59670.1]; OXH18_18540 [WAL59156.1]; OXH18_07095 [WAL61745.1]; OXH18_10120 [WAL62321.1]; OXH18_11580 [WAL62598.1]; OXH18_07050 [WAL61736.1]; OXH18_15295 [WAL58543.1]; OXH18_07885 [WAL61891.1]; OXH18_03910 [WAL61157.1]; OXH18_14430 [WAL58379.1]; OXH18_05295 [WAL61408.1]; OXH18_06505 [WAL61632.1]; OXH18_16455 [WAL58760.1]; OXH18_14395 [WAL58372.1]; OXH18_18060 [WAL59065.1]; OXH18_14440 [WAL58381.1]; OXH18_16165 [WAL58704.1]; OXH18_17830 [WAL59023.1]; OXH18_18590 [WAL59166.1]; OXH18_12445 [WAL62762.1]; OXH18_07655 [WAL61846.1]; OXH18_03845 [WAL61144.1]; OXH18_18545 [WAL59157.1]; OXH18_12435 [WAL62760.1]; OXH18_07090 [WAL61744.1]; OXH18_14435 [WAL58380.1]; OXH18_03915 [WAL61158.1]; OXH18_14480 [WAL58389.1]; OXH18_16090 [WAL58689.1]; OXH18_24730 [WAL60331.1]; OXH18_16155 [WAL58702.1]; OXH18_12430 [WAL62759.1]; OXH18_12465 [WAL62766.1]; OXH18_14445 [WAL58382.1]; OXH18_03120 [WAL61006.1]; OXH18_12455 [WAL62764.1]; OXH18_00160 [WAL60442.1]; OXH18_04550 (HpsP) [WAL61275.1]; OXH18_14405 [WAL58374.1]; OXH18_11585 [WAL62599.1]; OXH18_25020 [WAL60385.1]; OXH18_20040 [WAL59441.1]; OXH18_14470 [WAL58387.1]; OXH18_07045 [WAL61735.1]; OXH18_10825 [WAL62456.1]; OXH18_18530 [WAL59154.1]; OXH18_18525 [WAL59153.1]; OXH18_00625 [WAL60533.1]; OXH18_04560 (HpsO) [WAL61277.1]; OXH18_14460 [WAL58385.1]; OXH18_13870 [WAL58273.1]; OXH18_11635 [WAL62609.1]; OXH18_08320 [WAL61976.1]
GT5 (2): OXH18_09570 (GlgA) [WAL62215.1]; OXH18_06185 (GlgA) [WAL61571.1]
GT8 (2): OXH18_13725 [WAL58246.1]; OXH18_14070 [WAL58312.1]
GT9 (3): OXH18_07105 [WAL61747.1]; OXH18_07765 [WAL61868.1]; OXH18_07070 [WAL61740.1]
GT9+GT9 (1): OXH18_07060 [WAL61738.1]
GT14 (2): OXH18_18575 [WAL59163.1]; OXH18_15245 [WAL58534.1]
GT19 (1): OXH18_10055 (LpxB) [WAL62309.1]
GT26 (4): OXH18_03305 [WAL61043.1]; OXH18_10430 [WAL62378.1]; OXH18_15225 [WAL58531.1]; OXH18_06850 [WAL61696.1]
GT28 (2): OXH18_01605 (MurG) [WAL60720.1]; OXH18_00050 [WAL60421.1]
GT35 (5): OXH18_02255 (GlgP) [WAL60840.1]; OXH18_09745 [WAL62249.1]; OXH18_09650 [WAL62231.1]; OXH18_00145 [WAL60439.1]; OXH18_00370 [WAL60482.1]
GT39 (1): OXH18_19045 [WAL59251.1]
GT41 (1): OXH18_13095 [WAL58132.1]
GT51 (4): OXH18_13015 [WAL58116.1]; OXH18_08140 [WAL62809.1]; OXH18_03055 (MtgA) [WAL60994.1]; OXH18_06740 [WAL61674.1]
GT119 (2): OXH18_12590 (RodA) [WAL58035.1]; OXH18_23185 [WAL60041.1]
GT121 (1): OXH18_18665 [WAL59180.1]
GTnc (4): OXH18_18165 [WAL59082.1]; OXH18_22490 [WAL59908.1]; OXH18_07065 [WAL61739.1]; OXH18_11780 [WAL62635.1]
CE4 (2): OXH18_18745 (PuuE) [WAL59194.1]; OXH18_03660 [WAL61109.1]
CE9 (1): OXH18_17910 (NagA) [WAL59038.1]
CE11 (1): OXH18_10070 (LpxC) [WAL62820.1]
CBM48+GH13 (7): OXH18_23935 (GlgB) [WAL60180.1]; OXH18_24430 (GlgX) [WAL60274.1]; OXH18_04785 (TreZ) [WAL61317.1]; OXH18_16770 (GlgX) [WAL58818.1]; OXH18_08370 [WAL61986.1]; OXH18_09945 (GlgB) [WAL62287.1]; OXH18_03740 (GlgX) [WAL61123.1]
CBM50 (1): OXH18_06550 [WAL61639.1]
CBM50+CBM50 (1): OXH18_04030 [WAL61179.1]

Name of this entry: Thermocoleostomius sinensis A174.